Dimethylallyl diphosphate biosynthesis in Marivita hallyeonensis

Class: Isoprenoid biosynthesis. Proteins placed by automatic annotation (unreviewed entries).

Sub-pathway: dimethylallyl diphosphate from (2E)-4-hydroxy-3-methylbutenyl diphosphate
Step 1 of 1: 4-hydroxy-3-methylbut-2-enyl diphosphate reductase (EC 1.17.7.4). Genes: ispH (SAMN05443551_3828, A0A1M5XBK3)
  isopentenyl diphosphate + 2 oxidized [2Fe-2S]-[ferredoxin] + H2O = (2E)-4-hydroxy-3-methylbut-2-enyl diphosphate + 2 reduced [2Fe-2S]-[ferredoxin] + 2 H(+) [RHEA:24488]
  dimethylallyl diphosphate + 2 oxidized [2Fe-2S]-[ferredoxin] + H2O = (2E)-4-hydroxy-3-methylbut-2-enyl diphosphate + 2 reduced [2Fe-2S]-[ferredoxin] + 2 H(+) [RHEA:24825]

Sub-pathway: dimethylallyl diphosphate from isopentenyl diphosphate
Step 1 of 1: isopentenyl-diphosphate Delta-isomerase (EC 5.3.3.2). Genes: idi (SAMN05443551_2632, A0A1M5UG43)
  isopentenyl diphosphate = dimethylallyl diphosphate [RHEA:23284]
